One subsystem of EMBL GEMs Corynebacterium glutamicum ATCC 13032, a genome-scale metabolic model of Corynebacterium glutamicum ATCC 13032: 4 reactions and 3 genes.
The model file names no subsystems; reactions are grouped by the subsystem or pathway that their identifiers have in BiGG, VMH, KEGG or MetaCyc, so a group may be only a fragment of its pathway.

1. Glycerate kinase, EC 2.7.1.31
   ATP + (R)-Glycerate → 3-Phospho-D-glycerate + ADP + H+  (cytosol)
   Genes: NP_601099.1 or NP_601280.1

2. Glycolate dehydrogenase (NAD), EC 1.1.1.79
   Glyoxylate + H+ + Nicotinamide adenine dinucleotide - reduced → Glycolate + Nicotinamide adenine dinucleotide  (cytosol)
   Genes: NP_601556.1

3. Glycolate dehydrogenase (NADP), EC 1.1.1.79
   Glyoxylate + H+ + Nicotinamide adenine dinucleotide phosphate - reduced → Glycolate + Nicotinamide adenine dinucleotide phosphate  (cytosol)
   Genes: NP_601556.1

4. OXACOAL, EC 6.2.1.8
   ATP + Coenzyme A + Oxalate → AMP + Oxalyl-CoA + Diphosphate  (cytosol)

Genes: NP_601099.1, NP_601280.1, NP_601556.1

Subsystem: Glyoxylate Metabolism